Fatty acid degradation - Sorghum bicolor (sorghum)
KEGG pathway sbi00071
Organism: Sorghum bicolor (sorghum) (Eukaryotes > Plants > Monocots > Grass family)
Derived from the reference map by orthology, which does not show that the pathway is active here.
Class: Metabolism > Lipid metabolism

beta-Oxidation (module M00087, complete in this genome)
(1) Palmitoyl-CoA => trans-Hexadec-2-enoyl-CoA. Palmitoyl-CoA + FAD <=> trans-Hexadec-2-enoyl-CoA + FADH2 (R01279, EC 1.3.3.6, 1.3.8.7). Catalysed by acyl-CoA oxidase: 110430258, 110430730, 110435557, 8060086, 8065986, 8071215, 8071364, 8075120; acyl-CoA dehydrogenase: 8074440.
(2) trans-Hexadec-2-enoyl-CoA <=> (S)-3-Hydroxyhexadecanoyl-CoA. (S)-3-Hydroxyhexadecanoyl-CoA <=> trans-Hexadec-2-enoyl-CoA + H2O (R04738, EC 4.2.1.17). Catalysed by enoyl-CoA hydratase: 8081070; enoyl-CoA hydratase/3-hydroxyacyl-CoA dehydrogenase: 110433383, 8059103, 8061917.
(3) (S)-3-Hydroxyhexadecanoyl-CoA <=> 3-Oxopalmitoyl-CoA. (S)-3-Hydroxyhexadecanoyl-CoA + NAD+ <=> 3-Oxopalmitoyl-CoA + NADH + H+ (R04737, EC 1.1.1.211, 1.1.1.35). Catalysed by enoyl-CoA hydratase/3-hydroxyacyl-CoA dehydrogenase: 110433383, 8059103, 8061917.
(4) 3-Oxopalmitoyl-CoA <=> Tetradecanoyl-CoA + Acetyl-CoA. Tetradecanoyl-CoA + Acetyl-CoA <=> CoA + 3-Oxopalmitoyl-CoA (R03991, EC 2.3.1.16). Catalysed by acetyl-CoA acyltransferase 1: 110434686, 8059276.
(5) Tetradecanoyl-CoA => trans-Tetradec-2-enoyl-CoA. Tetradecanoyl-CoA + FAD <=> trans-Tetradec-2-enoyl-CoA + FADH2 (R03990, EC 1.3.3.6, 1.3.8.7). Catalysed by acyl-CoA oxidase: 110430258, 110430730, 110435557, 8060086, 8065986, 8071215, 8071364, 8075120; acyl-CoA dehydrogenase: 8074440.
(6) trans-Tetradec-2-enoyl-CoA <=> (S)-3-Hydroxytetradecanoyl-CoA. (S)-3-Hydroxytetradecanoyl-CoA <=> trans-Tetradec-2-enoyl-CoA + H2O (R04740, EC 4.2.1.17). Catalysed by enoyl-CoA hydratase: 8081070; enoyl-CoA hydratase/3-hydroxyacyl-CoA dehydrogenase: 110433383, 8059103, 8061917.
(7) (S)-3-Hydroxytetradecanoyl-CoA <=> 3-Oxotetradecanoyl-CoA. (S)-3-Hydroxytetradecanoyl-CoA + NAD+ <=> 3-Oxotetradecanoyl-CoA + NADH (R04739, EC 1.1.1.211, 1.1.1.35). Catalysed by enoyl-CoA hydratase/3-hydroxyacyl-CoA dehydrogenase: 110433383, 8059103, 8061917.
(8) 3-Oxotetradecanoyl-CoA <=> Lauroyl-CoA + Acetyl-CoA. Lauroyl-CoA + Acetyl-CoA <=> CoA + 3-Oxotetradecanoyl-CoA (R03858, EC 2.3.1.16). Catalysed by acetyl-CoA acyltransferase 1: 110434686, 8059276.
(9) Lauroyl-CoA => 2-trans-Dodecenoyl-CoA. Lauroyl-CoA + FAD <=> 2-trans-Dodecenoyl-CoA + FADH2 (R03857, EC 1.3.3.6, 1.3.8.7). Catalysed by acyl-CoA oxidase: 110430258, 110430730, 110435557, 8060086, 8065986, 8071215, 8071364, 8075120; acyl-CoA dehydrogenase: 8074440.
(10) 2-trans-Dodecenoyl-CoA <=> (S)-3-Hydroxydodecanoyl-CoA. (S)-3-Hydroxydodecanoyl-CoA <=> 2-trans-Dodecenoyl-CoA + H2O (R04170, EC 4.2.1.17). Catalysed by enoyl-CoA hydratase: 8081070; enoyl-CoA hydratase/3-hydroxyacyl-CoA dehydrogenase: 110433383, 8059103, 8061917.
(11) (S)-3-Hydroxydodecanoyl-CoA <=> 3-Oxododecanoyl-CoA. (S)-3-Hydroxydodecanoyl-CoA + NAD+ <=> 3-Oxododecanoyl-CoA + NADH + H+ (R04741, EC 1.1.1.211, 1.1.1.35). Catalysed by enoyl-CoA hydratase/3-hydroxyacyl-CoA dehydrogenase: 110433383, 8059103, 8061917.
(12) 3-Oxododecanoyl-CoA <=> Decanoyl-CoA + Acetyl-CoA. Decanoyl-CoA + Acetyl-CoA <=> CoA + 3-Oxododecanoyl-CoA (R04742, EC 2.3.1.16). Catalysed by acetyl-CoA acyltransferase 1: 110434686, 8059276.
(13) Decanoyl-CoA => trans-Dec-2-enoyl-CoA. Decanoyl-CoA + FAD <=> trans-Dec-2-enoyl-CoA + FADH2 (R04754, EC 1.3.3.6, 1.3.8.7). Catalysed by acyl-CoA oxidase: 110430258, 110430730, 110435557, 8060086, 8065986, 8071215, 8071364, 8075120; acyl-CoA dehydrogenase: 8074440.
(14) trans-Dec-2-enoyl-CoA <=> (S)-Hydroxydecanoyl-CoA. (S)-Hydroxydecanoyl-CoA <=> trans-Dec-2-enoyl-CoA + H2O (R04744, EC 4.2.1.17). Catalysed by enoyl-CoA hydratase: 8081070; enoyl-CoA hydratase/3-hydroxyacyl-CoA dehydrogenase: 110433383, 8059103, 8061917.
(15) (S)-Hydroxydecanoyl-CoA <=> 3-Oxodecanoyl-CoA. (S)-Hydroxydecanoyl-CoA + NAD+ <=> 3-Oxodecanoyl-CoA + NADH + H+ (R04743, EC 1.1.1.211, 1.1.1.35). Catalysed by enoyl-CoA hydratase/3-hydroxyacyl-CoA dehydrogenase: 110433383, 8059103, 8061917.
(16) 3-Oxodecanoyl-CoA <=> Octanoyl-CoA + Acetyl-CoA. Octanoyl-CoA + Acetyl-CoA <=> CoA + 3-Oxodecanoyl-CoA (R03778, EC 2.3.1.16). Catalysed by acetyl-CoA acyltransferase 1: 110434686, 8059276.
(17) Octanoyl-CoA => trans-Oct-2-enoyl-CoA. Octanoyl-CoA + FAD <=> trans-Oct-2-enoyl-CoA + FADH2 (R03777, EC 1.3.3.6, 1.3.8.7). Catalysed by acyl-CoA oxidase: 110430258, 110430730, 110435557, 8060086, 8065986, 8071215, 8071364, 8075120; acyl-CoA dehydrogenase: 8074440.
(18) trans-Oct-2-enoyl-CoA <=> (S)-3-Hydroxyoctanoyl-CoA. (S)-3-Hydroxyoctanoyl-CoA <=> trans-Oct-2-enoyl-CoA + H2O (R04746, EC 4.2.1.17). Catalysed by enoyl-CoA hydratase: 8081070; enoyl-CoA hydratase/3-hydroxyacyl-CoA dehydrogenase: 110433383, 8059103, 8061917.
(19) (S)-3-Hydroxyoctanoyl-CoA <=> 3-Oxooctanoyl-CoA. (S)-3-Hydroxyoctanoyl-CoA + NAD+ <=> 3-Oxooctanoyl-CoA + NADH + H+ (R04745, EC 1.1.1.211, 1.1.1.35). Catalysed by enoyl-CoA hydratase/3-hydroxyacyl-CoA dehydrogenase: 110433383, 8059103, 8061917.
(20) 3-Oxooctanoyl-CoA <=> Hexanoyl-CoA + Acetyl-CoA. Hexanoyl-CoA + Acetyl-CoA <=> CoA + 3-Oxooctanoyl-CoA (R04747, EC 2.3.1.16). Catalysed by acetyl-CoA acyltransferase 1: 110434686, 8059276.
(21) Hexanoyl-CoA => trans-Hex-2-enoyl-CoA. Hexanoyl-CoA + FAD <=> trans-Hex-2-enoyl-CoA + FADH2 (R04751, EC 1.3.3.6, 1.3.8.7). Catalysed by acyl-CoA oxidase: 110430258, 110430730, 110435557, 8060086, 8065986, 8071215, 8071364, 8075120; acyl-CoA dehydrogenase: 8074440.
(22) trans-Hex-2-enoyl-CoA <=> (S)-Hydroxyhexanoyl-CoA. (S)-Hydroxyhexanoyl-CoA <=> trans-Hex-2-enoyl-CoA + H2O (R04749, EC 4.2.1.17). Catalysed by enoyl-CoA hydratase: 8081070; enoyl-CoA hydratase/3-hydroxyacyl-CoA dehydrogenase: 110433383, 8059103, 8061917.
(23) (S)-Hydroxyhexanoyl-CoA <=> 3-Oxohexanoyl-CoA. (S)-Hydroxyhexanoyl-CoA + NAD+ <=> 3-Oxohexanoyl-CoA + NADH + H+ (R04748, EC 1.1.1.211, 1.1.1.35). Catalysed by enoyl-CoA hydratase/3-hydroxyacyl-CoA dehydrogenase: 110433383, 8059103, 8061917.
(24) 3-Oxohexanoyl-CoA <=> Butanoyl-CoA + Acetyl-CoA. Acetyl-CoA + Butanoyl-CoA <=> CoA + 3-Oxohexanoyl-CoA (R01177, EC 2.3.1.16, 2.3.1.9). Catalysed by acetyl-CoA C-acetyltransferase: 110431943, 110437679, 8079086; acetyl-CoA acyltransferase 1: 110434686, 8059276.
(25) Butanoyl-CoA => Crotonoyl-CoA. Butanoyl-CoA + FAD <=> FADH2 + Crotonoyl-CoA (R01175, EC 1.3.3.6, 1.3.8.7). Catalysed by acyl-CoA oxidase: 110430258, 110430730, 110435557, 8060086, 8065986, 8071215, 8071364, 8075120; acyl-CoA dehydrogenase: 8074440.
(26) Crotonoyl-CoA <=> (S)-3-Hydroxybutanoyl-CoA. (S)-3-Hydroxybutanoyl-CoA <=> Crotonoyl-CoA + H2O (R03026, EC 4.2.1.17). Catalysed by enoyl-CoA hydratase: 8081070; enoyl-CoA hydratase/3-hydroxyacyl-CoA dehydrogenase: 110433383, 8059103, 8061917.
(27) (S)-3-Hydroxybutanoyl-CoA <=> Acetoacetyl-CoA. (S)-3-Hydroxybutanoyl-CoA + NAD+ <=> Acetoacetyl-CoA + NADH + H+ (R01975, EC 1.1.1.35). Catalysed by enoyl-CoA hydratase/3-hydroxyacyl-CoA dehydrogenase: 110433383, 8059103, 8061917.
(28) Acetoacetyl-CoA <=> Acetyl-CoA. 2 Acetyl-CoA <=> CoA + Acetoacetyl-CoA (R00238, EC 2.3.1.16, 2.3.1.9). Catalysed by acetyl-CoA C-acetyltransferase: 110431943, 110437679, 8079086; acetyl-CoA acyltransferase 1: 110434686, 8059276.

Further reactions
  Hexadecanoic acid <=> Palmitoyl-CoA. ATP + Hexadecanoic acid + CoA <=> AMP + Palmitoyl-CoA + Diphosphate (R01280, EC 6.2.1.3). Catalysed by long-chain-fatty-acid---CoA ligase: 110429766, 110429995, 110434084, 110435564, 8058259, 8058626, 8060884, 8070252, 8070341, 8071347, 8071348, 8072741, 8085654.
  cis,cis-3,6-Dodecadienoyl-CoA <=> trans,cis-Lauro-2,6-dienoyl-CoA (R04756, EC 5.3.3.8). Catalysed by Delta3-Delta2-enoyl-CoA isomerase: 8068966, 8080498, 8084317.
  Primary alcohol <=> Aldehyde. Primary alcohol + NAD+ <=> Aldehyde + NADH + H+ (R00623, EC 1.1.1.1). Catalysed by alcohol dehydrogenase: 8061367, 8074802, 8083829; S-(hydroxymethyl)glutathione dehydrogenase / alcohol dehydrogenase: 110432921, 110432922, 8056438, 8057637, 8081917; alcohol dehydrogenase class-P: 110436814, 8064371, 8064373.
  Aldehyde <=> Fatty acid. Aldehyde + NAD+ + H2O <=> Fatty acid + NADH + H+ (R00631, EC 1.2.1.3). Catalysed by aldehyde dehydrogenase (NAD+): 110430835, 110434959, 8078880, 8079744, 8079901, 8083334; aldehyde dehydrogenase family 7 member A1: 8080995.
  Fatty acid => omega-Hydroxy fatty acid. Fatty acid + Oxygen + [Reduced NADPH---hemoprotein reductase] <=> omega-Hydroxy fatty acid + [Oxidized NADPH---hemoprotein reductase] + H2O (R01348, EC 1.14.14.80). Catalysed by long-chain fatty acid omega-monooxygenase: 8058930; long-chain fatty acid omega-monooxygenase: 8082128.

Compounds on the reference map, across all species
CoA; Acetyl-CoA; Aldehyde; Butanoyl-CoA; Palmitoyl-CoA; Fatty acid; Primary alcohol; Acyl-carrier protein; Hexadecanoic acid; Acetoacetyl-CoA; Reduced rubredoxin; Oxidized rubredoxin; Glutarate; Hexadecanal; Glutaryl-CoA; Long-chain fatty acid; 1-Hexadecanol; Crotonoyl-CoA; (S)-3-Hydroxybutanoyl-CoA; Alkane; Lauroyl-CoA; Octanoyl-CoA; Tetradecanoyl-CoA; L-Palmitoylcarnitine; 2-trans-Dodecenoyl-CoA; omega-Hydroxy fatty acid; (R)-3-Hydroxybutanoyl-CoA; alpha-Hydroxy fatty acid; (S)-3-Hydroxyhexadecanoyl-CoA; 3-Oxopalmitoyl-CoA; (S)-3-Hydroxytetradecanoyl-CoA; 3-Oxotetradecanoyl-CoA; (S)-3-Hydroxydodecanoyl-CoA; 3-Oxododecanoyl-CoA; (S)-Hydroxydecanoyl-CoA; 3-Oxodecanoyl-CoA; (S)-3-Hydroxyoctanoyl-CoA; 3-Oxooctanoyl-CoA; (S)-Hydroxyhexanoyl-CoA; 3-Oxohexanoyl-CoA; Hexanoyl-CoA; trans-Hex-2-enoyl-CoA; trans-Hexadec-2-enoyl-CoA; trans-Tetradec-2-enoyl-CoA; Decanoyl-CoA; trans-Dec-2-enoyl-CoA; trans-Oct-2-enoyl-CoA; trans,cis-Lauro-2,6-dienoyl-CoA; cis,cis-3,6-Dodecadienoyl-CoA; Long-chain acyl-[acyl-carrier protein]

Modules complete in this genome
  beta-Oxidation, acyl-CoA synthesis (M00086)
  beta-Oxidation (M00087)

Related pathways
  Citrate cycle (TCA cycle); Fatty acid biosynthesis; Fatty acid elongation; Glycerolipid metabolism; Glyoxylate and dicarboxylate metabolism; Butanoate metabolism
